Fatty acid biosynthesis in Elachura formosa

Class: Lipid metabolism. Proteins placed by automatic annotation (unreviewed entries).

Member: 3-hydroxyacyl-[acyl-carrier-protein] dehydratase (EC 4.2.1.59); 3-oxoacyl-[acyl-carrier-protein] reductase (EC 1.1.1.100); beta-ketoacyl-[acyl-carrier-protein] synthase I (EC 2.3.1.41); [acyl-carrier-protein] S-malonyltransferase (EC 2.3.1.39); enoyl-[acyl-carrier-protein] reductase (NADPH, Re-specific) (EC 1.3.1.39); enoyl-[acyl-carrier-protein] reductase (EC 1.3.1.104); oleoyl-[acyl-carrier-protein] hydrolase (EC 3.1.2.14); [acyl-carrier-protein] S-acetyltransferase (EC 2.3.1.38). Genes: Fasn (ELAFOR_R14471, A0A851UN89)
  a (3R)-hydroxyacyl-[ACP] = a (2E)-enoyl-[ACP] + H2O [RHEA:13097]
  (3R)-hydroxydecanoyl-[ACP] = (2E)-decenoyl-[ACP] + H2O [RHEA:41860]
  a (3R)-hydroxyacyl-[ACP] + NADP(+) = a 3-oxoacyl-[ACP] + NADPH + H(+) [RHEA:17397]
  a fatty acyl-[ACP] + malonyl-[ACP] + H(+) = a 3-oxoacyl-[ACP] + holo-[ACP] + CO2 [RHEA:22836]
  holo-[ACP] + malonyl-CoA = malonyl-[ACP] + CoA [RHEA:41792]
  hexanoyl-[ACP] + malonyl-[ACP] + H(+) = 3-oxooctanoyl-[ACP] + holo-[ACP] + CO2 [RHEA:41836]
  tetradecanoyl-[ACP] + malonyl-[ACP] + H(+) = 3-oxohexadecanoyl-[ACP] + holo-[ACP] + CO2 [RHEA:41900]
  octanoyl-[ACP] + malonyl-[ACP] + H(+) = 3-oxodecanoyl-[ACP] + holo-[ACP] + CO2 [RHEA:41852]
  dodecanoyl-[ACP] + malonyl-[ACP] + H(+) = 3-oxotetradecanoyl-[ACP] + holo-[ACP] + CO2 [RHEA:41884]
  decanoyl-[ACP] + malonyl-[ACP] + H(+) = 3-oxododecanoyl-[ACP] + holo-[ACP] + CO2 [RHEA:41868]
  butanoyl-[ACP] + malonyl-[ACP] + H(+) = 3-oxohexanoyl-[ACP] + holo-[ACP] + CO2 [RHEA:41820]
  a 2,3-saturated acyl-[ACP] + NADP(+) = a (2E)-enoyl-[ACP] + NADPH + H(+) [RHEA:22564]
  (3R)-hydroxyhexadecanoyl-[ACP] = (2E)-hexadecenoyl-[ACP] + H2O [RHEA:41908]
  (3R)-hydroxytetradecanoyl-[ACP] = (2E)-tetradecenoyl-[ACP] + H2O [RHEA:41892]
  (2E)-butenoyl-[ACP] + NADPH + H(+) = butanoyl-[ACP] + NADP(+) [RHEA:41812]
  3-oxobutanoyl-[ACP] + NADPH + H(+) = (3R)-hydroxybutanoyl-[ACP] + NADP(+) [RHEA:41804]
  (3R)-hydroxyoctanoyl-[ACP] = (2E)-octenoyl-[ACP] + H2O [RHEA:41844]
  (3R)-hydroxybutanoyl-[ACP] = (2E)-butenoyl-[ACP] + H2O [RHEA:41808]
  3-oxooctanoyl-[ACP] + NADPH + H(+) = (3R)-hydroxyoctanoyl-[ACP] + NADP(+) [RHEA:41840]
  (3R)-hydroxyhexanoyl-[ACP] = (2E)-hexenoyl-[ACP] + H2O [RHEA:41828]
  3-oxodecanoyl-[ACP] + NADPH + H(+) = (3R)-hydroxydecanoyl-[ACP] + NADP(+) [RHEA:41856]
  3-oxohexadecanoyl-[ACP] + NADPH + H(+) = (3R)-hydroxyhexadecanoyl-[ACP] + NADP(+) [RHEA:41904]
  (3R)-hydroxydodecanoyl-[ACP] = (2E)-dodecenoyl-[ACP] + H2O [RHEA:41876]
  3-oxohexanoyl-[ACP] + NADPH + H(+) = (3R)-hydroxyhexanoyl-[ACP] + NADP(+) [RHEA:41824]
  hexadecanoyl-[ACP] + malonyl-[ACP] + H(+) = 3-oxooctadecanoyl-[ACP] + holo-[ACP] + CO2 [RHEA:41916]
  3-oxooctadecanoyl-[ACP] + NADPH + H(+) = (3R)-hydroxyoctadecanoyl-[ACP] + NADP(+) [RHEA:41920]
  (2E)-octadecenoyl-[ACP] + NADPH + H(+) = octadecanoyl-[ACP] + NADP(+) [RHEA:41928]
  (2E)-tetradecenoyl-[ACP] + NADPH + H(+) = tetradecanoyl-[ACP] + NADP(+) [RHEA:41896]
  hexadecanoyl-[ACP] + H2O = hexadecanoate + holo-[ACP] + H(+) [RHEA:41932]
  (2E)-decenoyl-[ACP] + NADPH + H(+) = decanoyl-[ACP] + NADP(+) [RHEA:41864]
  (2E)-dodecenoyl-[ACP] + NADPH + H(+) = dodecanoyl-[ACP] + NADP(+) [RHEA:41880]
  (2E)-octenoyl-[ACP] + NADPH + H(+) = octanoyl-[ACP] + NADP(+) [RHEA:41848]
  (3R)-hydroxyoctadecanoyl-[ACP] = (2E)-octadecenoyl-[ACP] + H2O [RHEA:41924]
  tetradecanoyl-[ACP] + H2O = tetradecanoate + holo-[ACP] + H(+) [RHEA:30123]
  acetyl-[ACP] + malonyl-[ACP] + H(+) = 3-oxobutanoyl-[ACP] + holo-[ACP] + CO2 [RHEA:41800]
  3-oxotetradecanoyl-[ACP] + NADPH + H(+) = (3R)-hydroxytetradecanoyl-[ACP] + NADP(+) [RHEA:41888]
  holo-[ACP] + acetyl-CoA = acetyl-[ACP] + CoA [RHEA:41788]
  3-oxododecanoyl-[ACP] + NADPH + H(+) = (3R)-hydroxydodecanoyl-[ACP] + NADP(+) [RHEA:41872]
  (2E)-hexenoyl-[ACP] + NADPH + H(+) = hexanoyl-[ACP] + NADP(+) [RHEA:41832]
  (2E)-hexadecenoyl-[ACP] + NADPH + H(+) = hexadecanoyl-[ACP] + NADP(+) [RHEA:41912]
Member: [acyl-carrier-protein] S-malonyltransferase (EC 2.3.1.39). Genes: Mcat (ELAFOR_R10789, A0A851UDB8)
  holo-[ACP] + malonyl-CoA = malonyl-[ACP] + CoA [RHEA:41792]
Member: very-long-chain (3R)-3-hydroxyacyl-CoA dehydratase (EC 4.2.1.134). Genes: Hacd3 (ELAFOR_R11472, A0A851TS15), Hacd1 (ELAFOR_R11519, A0A851TU64), Hacd2 (ELAFOR_R00197, A0A851TV60), Hacd4 (ELAFOR_R02691, A0A851UJ92)
  a very-long-chain (3R)-3-hydroxyacyl-CoA = a very-long-chain (2E)-enoyl-CoA + H2O [RHEA:45812]
  (3R)-hydroxyhexadecanoyl-CoA = (2E)-hexadecenoyl-CoA + H2O [RHEA:39159]
